Gluconeogenesis in Fusarium oxysporum f. sp. raphani 54005

Class: Carbohydrate biosynthesis. Proteins placed by automatic annotation (unreviewed entries).

Member: pyruvate, water dikinase (EC 2.7.9.2). Genes: FOQG_08859 (X0BZ98)
  pyruvate + ATP + H2O = phosphoenolpyruvate + AMP + phosphate + 2 H(+) [RHEA:11364]
Member: triose-phosphate isomerase (EC 5.3.1.1). Genes: FOQG_11693 (X0CNZ3)
  D-glyceraldehyde 3-phosphate = dihydroxyacetone phosphate [RHEA:18585]
Member: phosphoenolpyruvate carboxykinase (ATP) (EC 4.1.1.49). Genes: FOQG_01383 (X0DWB7)
  oxaloacetate + ATP = phosphoenolpyruvate + ADP + CO2 [RHEA:18617]
Member: pyruvate carboxylase (EC 6.4.1.1). Genes: FOQG_00502 (X0D0H8)
  hydrogencarbonate + pyruvate + ATP = oxaloacetate + ADP + phosphate + H(+) [RHEA:20844]
